A KEGG organism pathway
Organism: Sporomusa sphaeroides (Prokaryotes > Bacteria > other Bacillota > Sporomusa)
Projected from a reference pathway through KEGG orthologs, so not all of it need apply to this organism.

## Reaction sequence 1
1. L-Aspartate => 4-Phospho-L-aspartate. ATP + L-Aspartate <=> ADP + 4-Phospho-L-aspartate (R00480, EC 2.7.2.4). Catalysed by aspartate kinase: lysC_1 (SPSPH_017920), lysC_2 (SPSPH_024070).
2. 4-Phospho-L-aspartate => L-Aspartate 4-semialdehyde. L-Aspartate 4-semialdehyde + Orthophosphate + NADP+ <=> 4-Phospho-L-aspartate + NADPH + H+ (R02291, EC 1.2.1.11). Catalysed by aspartate-semialdehyde dehydrogenase: asd (SPSPH_017910).
3. L-Aspartate 4-semialdehyde => (2S,4S)-4-Hydroxy-2,3,4,5-tetrahydrodipicolinate. L-Aspartate 4-semialdehyde + Pyruvate <=> (2S,4S)-4-Hydroxy-2,3,4,5-tetrahydrodipicolinate + H2O (R10147, EC 4.3.3.7). Catalysed by 4-hydroxy-tetrahydrodipicolinate synthase: dapA_1 (SPSPH_017930), dapA_2 (SPSPH_031010), dapA_3 (SPSPH_039260).
4. (2S,4S)-4-Hydroxy-2,3,4,5-tetrahydrodipicolinate => 2,3,4,5-Tetrahydrodipicolinate. 2,3,4,5-Tetrahydrodipicolinate + NAD+ + H2O <=> (2S,4S)-4-Hydroxy-2,3,4,5-tetrahydrodipicolinate + NADH + H+ (R04198, EC 1.17.1.8). Catalysed by 4-hydroxy-tetrahydrodipicolinate reductase: dapB_1 (SPSPH_017900), dapB_2 (SPSPH_028920). Alternatively: 2,3,4,5-Tetrahydrodipicolinate + NADP+ + H2O <=> (2S,4S)-4-Hydroxy-2,3,4,5-tetrahydrodipicolinate + NADPH + H+ (R04199, EC 1.17.1.8). Catalysed by 4-hydroxy-tetrahydrodipicolinate reductase: dapB_1, dapB_2.
5. 2,3,4,5-Tetrahydrodipicolinate <=> LL-2,6-Diaminoheptanedioate. LL-2,6-Diaminoheptanedioate + 2-Oxoglutarate <=> 2,3,4,5-Tetrahydrodipicolinate + L-Glutamate + H2O (R07613, EC 2.6.1.83). Catalysed by LL-diaminopimelate aminotransferase: dapL_1 (SPSPH_000630), dapL_2 (SPSPH_021250).
6. LL-2,6-Diaminoheptanedioate <=> meso-2,6-Diaminoheptanedioate (R02735, EC 5.1.1.7). Catalysed by diaminopimelate epimerase: dapF (SPSPH_021810).
7. meso-2,6-Diaminoheptanedioate => L-Lysine. meso-2,6-Diaminoheptanedioate <=> L-Lysine + CO2 (R00451, EC 4.1.1.20). Catalysed by diaminopimelate decarboxylase: lysA (SPSPH_028290).

## Further reactions
  N-Succinyl-2-L-amino-6-oxoheptanedioate <=> N-Succinyl-LL-2,6-diaminoheptanedioate. N-Succinyl-LL-2,6-diaminoheptanedioate + 2-Oxoglutarate <=> N-Succinyl-2-L-amino-6-oxoheptanedioate + L-Glutamate (R04475, EC 2.6.1.17). Catalysed by acetylornithine/N-succinyldiaminopimelate aminotransferase: argD_1 (SPSPH_005140).
  L-2-Amino-6-oxoheptanedioate <=> meso-2,6-Diaminoheptanedioate. meso-2,6-Diaminoheptanedioate + NADP+ + H2O <=> L-2-Amino-6-oxoheptanedioate + Ammonia + NADPH + H+ (R02755, EC 1.4.1.16). Catalysed by diaminopimelate dehydrogenase: ddh (SPSPH_038940).
  L-Lysine <=> (2R,3R)-3-Methylornithine (R10010, EC 5.4.99.58). Catalysed by methylornithine synthase: pylB (SPSPH_029840), pylB (SPSPH_029990).
  (2R,3R)-3-Methylornithine + L-Lysine => (2R,3R)-3-Methylornithinyl-N6-lysine. L-Lysine + (2R,3R)-3-Methylornithine + ATP <=> (2R,3R)-3-Methylornithinyl-N6-lysine + Products of ATP breakdown (R10011, EC 6.3.2.59). Catalysed by 3-methylornithine--L-lysine ligase: pylC (SPSPH_029830), pylC (SPSPH_029980).
  (2R,3R)-3-Methylornithinyl-N6-lysine => (2R,3R)-3-Methylglutamyl-5-semialdehyde-N6-lysine. (2R,3R)-3-Methylornithinyl-N6-lysine + NAD+ + H2O <=> (2R,3R)-3-Methylglutamyl-5-semialdehyde-N6-lysine + Ammonia + NADH + H+ (R10012, EC 1.4.1.-). Catalysed by 3-methylornithyl-N6-L-lysine dehydrogenase: pylD (SPSPH_029820), pylD (SPSPH_029970).
  meso-2,6-Diaminoheptanedioate => UDP-N-acetylmuramoyl-L-alanyl-gamma-D-glutamyl-meso-2,6-diaminopimelate. ATP + UDP-N-acetylmuramoyl-L-alanyl-D-glutamate + meso-2,6-Diaminoheptanedioate <=> ADP + Orthophosphate + UDP-N-acetylmuramoyl-L-alanyl-gamma-D-glutamyl-meso-2,6-diaminopimelate (R02788, EC 6.3.2.13). Catalysed by UDP-N-acetylmuramoyl-L-alanyl-D-glutamate--2,6-diaminopimelate ligase: murE_1 (SPSPH_002550), murE_2 (SPSPH_016380).
  UDP-N-acetylmuramoyl-L-alanyl-gamma-D-glutamyl-meso-2,6-diaminopimelate => UDP-N-acetylmuramoyl-L-alanyl-D-glutamyl-6-carboxy-L-lysyl-D-alanyl-D-alanine. ATP + UDP-N-acetylmuramoyl-L-alanyl-gamma-D-glutamyl-meso-2,6-diaminopimelate + D-Alanyl-D-alanine <=> ADP + Orthophosphate + UDP-N-acetylmuramoyl-L-alanyl-D-glutamyl-6-carboxy-L-lysyl-D-alanyl-D-alanine (R04617, EC 6.3.2.10). Catalysed by UDP-N-acetylmuramoyl-tripeptide--D-alanyl-D-alanine ligase: murF (SPSPH_016390).
  L-Homoserine <=> L-Aspartate 4-semialdehyde. L-Homoserine + NAD+ <=> L-Aspartate 4-semialdehyde + NADH + H+ (R01773, EC 1.1.1.3). Catalysed by homoserine dehydrogenase: hom (SPSPH_019050).
  L-Homoserine <=> L-Aspartate 4-semialdehyde. L-Homoserine + NADP+ <=> L-Aspartate 4-semialdehyde + NADPH + H+ (R01775, EC 1.1.1.3). Catalysed by homoserine dehydrogenase: hom.

This pathway is Lysine biosynthesis - Sporomusa sphaeroides.
KEGG pathway ssph00300
Class: Metabolism > Amino acid metabolism

## Modules complete in this genome
  Lysine biosynthesis, DAP dehydrogenase pathway, aspartate => lysine (M00526)
  Lysine biosynthesis, DAP aminotransferase pathway, aspartate => lysine (M00527)
